Cholesterol metabolism in Rhizobium giardinii bv giardinii H152
Subsystem of AGORA2 Rhizobium giardinii bv giardinii H152, a genome-scale metabolic model of Rhizobium giardinii bv giardinii H152, version 2.01. It holds 3 reactions and 2 genes.

1. Dimethylallyltranstransferase, EC 2.5.1.1
   Dimethylallyl diphosphate + Isopentenyl diphosphate -> Geranyl diphosphate + Diphosphate  (cytosol)
   Genes: unknown gene and A3AY_RS0125055 and unknown genes

2. Geranyltranstransferase, EC 2.5.1.10
   Geranyl diphosphate + Isopentenyl diphosphate -> Farnesyl diphosphate + Diphosphate  (cytosol)
   Genes: unknown gene and A3AY_RS0125055 and unknown genes

3. Farnesyltranstransferase (Trans, Trans, Cis-Geranylgeranyl Diphosphate-Generating), EC 2.5.1.-
   Farnesyl diphosphate + Isopentenyl diphosphate -> Diphosphate + trans,trans,cis-Geranylgeranyl diphosphate  (cytosol)
   Genes: A3AY_RS0108235

Genes: A3AY_RS0125055, A3AY_RS0108235